dipicolinate biosynthesis in Chordaria linearis
Subsystem of phaeogem Chordaria linearis, a genome-scale metabolic model of Chordaria linearis. It holds 3 reactions and 8 genes.

reaction | equation | compartment | EC | gene rule | PMID
L-Aspartate-4-semialdehyde:NADP+ oxidoreductase (phosphorylating) | L-aspartate 4-semialdehyde + phosphate + NADP+ ⇌ L-aspartyl-4-phosphate + NADPH + H+ | cytosol | - | C_linearis_contig27_6985_1 | -
ATP:L-aspartate 4-phosphotransferase | L-aspartate + ATP → L-aspartyl-4-phosphate + ADP | cytosol | - | (C_linearis_contig15_3218_1) or (C_linearis_contig74_14985_1) or (C_linearis_contig12_1816_1) or (C_linearis_contig15_3219_1 and C_linearis_contig15_3218_1) or (C_linearis_contig15_3219_1) | -
L-Aspartate-4-semialdehyde hydro-lyase (adding pyruvate and | pyruvate + L-aspartate 4-semialdehyde → (2S,4S)-4-hydroxy-2,3,4,5-tetrahydrodipicolinate + H2O + H+ | cytosol | - | (C_linearis_contig4_9753_1) or (C_linearis_contig20_5025_1) or (C_linearis_contig5_11625_1) | -